Organism: Billgrantia montanilacus. Proteins placed by automatic annotation (unreviewed entries).

Member: phosphogluconate dehydratase (EC 4.2.1.12). Genes: edd (DU505_01365, A0A368U406)
  6-phospho-D-gluconate = 2-dehydro-3-deoxy-6-phospho-D-gluconate + H2O [RHEA:17277]

Pathway: Entner-Doudoroff pathway (carbohydrate metabolism) in Billgrantia montanilacus.
